One subsystem of 521392.9 (emmamglass/ProbioticsAndWomensHealth), a genome-scale metabolic model of Helcobacillus massiliensis: 3 reactions and 2 genes.
The model file names no subsystems; reactions are grouped by the subsystem or pathway that their identifiers have in BiGG, VMH, KEGG or MetaCyc, so a group may be only a fragment of its pathway.
The model names genes by KEGG entries, such as cdo:CDOO_09020. These are probably homologs, not this organism's own genes.

1. Acyl-Coa Oxidase, EC 1.3.3.6
   Myristoyl-CoA + O2 => (2E)-Tetradecenoyl-CoA + H2O2  (cytosol)
   Genes: cdo:CDOO_09020 or brr:C1N80_07240

2. Acyl-Coa Oxidase, EC 1.3.3.6
   O2 + Palmitoyl-CoA => (2E)-Hexadecenoyl-CoA + H2O2  (cytosol)
   Genes: cdo:CDOO_09020 or brr:C1N80_07240

3. Acyl-Coa Oxidase, EC 1.3.3.6
   Hexanoyl-CoA + O2 => (2E)-Hexenoyl-CoA + H2O2  (cytosol)
   Genes: cdo:CDOO_09020 or brr:C1N80_07240

Subsystem: fatty acid beta-oxidation II (peroxisome)